Sulfur metabolism in Geopsychrobacter electrodiphilus DSM 16401
Subsystem of EMBL GEMs Geopsychrobacter electrodiphilus DSM 16401, a genome-scale metabolic model of Geopsychrobacter electrodiphilus DSM 16401. It holds 3 reactions and 2 genes.
The model file names no subsystems; reactions are grouped by the subsystem or pathway that their identifiers have in BiGG, VMH, KEGG or MetaCyc, so a group may be only a fragment of its pathway.

- Adenosine 5'-phosphosulfate + Reduced thioredoxin → AMP + 2 H+ + Sulfite + Oxidized thioredoxin in the cytosol. Adenosine 5'-phosphosulfate reductase; (EC 1.8.4.10), encoded by WP_020676513.1.
- 8 H+ + Sulfite + 3 Ferredoxin (reduced form 4:2) → 3 H2O + Hydrogen sulfide + 3 Ferredoxin (oxidized form 4:2) in the cytosol. Sulfite reductase (ferredoxin dependent), encoded by WP_020676511.1.
- 2 Reduced glutathione + Thiosulfate ⇌ Oxidized glutathione + Hydrogen sulfide + Sulfite in the cytosol. Thiosulfate Reductase (EC 2.8.1.3), no gene assigned.